MapMan bin: External stimuli response > symbiont > symbiosis signalling pathway > ubiquitin E3 ligase (CERBERUS/LIN)
Species: Asparagus officinalis
Database: MapMan bin assignment (PLAZA 5.0)
Identifier: 26.10.1.9
Parent bin: External stimuli response > symbiont > symbiosis signalling pathway

Genes assigned to this bin (2):
- evm.TU.AsparagusV1_01.1751.V1.1
- evm.TU.AsparagusV1_04.824.V1.1
